Coenzyme A biosynthesis in Paenibacillus monticola

Class: Cofactor biosynthesis. Proteins placed by automatic annotation (unreviewed entries).

Sub-pathway: CoA from (R)-pantothenate
Step 1 of 5: pantothenate kinase (EC 2.7.1.33). Genes: coaX (GJB61_30370, A0A7X2HC10)
  (R)-pantothenate + ATP = (R)-4'-phosphopantothenate + ADP + H(+) [RHEA:16373]
Step 3 of 5: phosphopantothenoylcysteine decarboxylase (EC 4.1.1.36); phosphopantothenate--cysteine ligase (CTP) (EC 6.3.2.5). Genes: coaBC (GJB61_05650, A0A7X2L0L9)
  N-[(R)-4-phosphopantothenoyl]-L-cysteine + H(+) = (R)-4'-phosphopantetheine + CO2 [RHEA:16793]
  (R)-4'-phosphopantothenate + L-cysteine + CTP = N-[(R)-4-phosphopantothenoyl]-L-cysteine + CMP + diphosphate + H(+) [RHEA:19397]
Step 4 of 5: pantetheine-phosphate adenylyltransferase (EC 2.7.7.3). Genes: coaD (GJB61_19765, A0A7X2L2T9)
  (R)-4'-phosphopantetheine + ATP + H(+) = 3'-dephospho-CoA + diphosphate [RHEA:19801]
Step 5 of 5: dephospho-CoA kinase (EC 2.7.1.24). Genes: coaE (GJB61_08070, A0A7X2H3M4)
  3'-dephospho-CoA + ATP = ADP + CoA + H(+) [RHEA:18245]
